# Folate biosynthesis - Streptomyces paludis
KEGG pathway spad00790
Organism: Streptomyces paludis (Prokaryotes > Bacteria > Actinomycetota > Streptomyces)
The steps and any description are KEGG's general ones. This genome's genes are matched to them by orthology.
Only part of this genome's gene assignments is listed here.
Class: Metabolism > Metabolism of cofactors and vitamins

Tetrahydrofolate biosynthesis, GTP => THF (module M00126, partly present)
1) GTP => Formamidopyrimidine nucleoside triphosphate. GTP + H2O <=> Formamidopyrimidine nucleoside triphosphate (R00428, EC 3.5.4.16). Catalysed by GTP cyclohydrolase IA: folE (DVK44_13365), DVK44_27730.
2) Formamidopyrimidine nucleoside triphosphate => 2,5-Diaminopyrimidine nucleoside triphosphate. Formamidopyrimidine nucleoside triphosphate + H2O <=> 2,5-Diaminopyrimidine nucleoside triphosphate + Formate (R05046, EC 3.5.4.16). Catalysed by GTP cyclohydrolase IA: folE, DVK44_27730.
3) 2,5-Diaminopyrimidine nucleoside triphosphate <=> 2,5-Diamino-6-(5'-triphosphoryl-3',4'-trihydroxy-2'-oxopentyl)-amino-4-oxopyrimidine (R05048, EC 3.5.4.16). Catalysed by GTP cyclohydrolase IA: folE, DVK44_27730.
4) 2,5-Diamino-6-(5'-triphosphoryl-3',4'-trihydroxy-2'-oxopentyl)-amino-4-oxopyrimidine => 7,8-Dihydroneopterin 3'-triphosphate. 7,8-Dihydroneopterin 3'-triphosphate + H2O <=> 2,5-Diamino-6-(5'-triphosphoryl-3',4'-trihydroxy-2'-oxopentyl)-amino-4-oxopyrimidine (R04639, EC 3.5.4.16). Catalysed by GTP cyclohydrolase IA: folE, DVK44_27730.
5) 7,8-Dihydroneopterin 3'-triphosphate => Dihydroneopterin phosphate. Reaction R04638.
6) Dihydroneopterin phosphate => 7,8-Dihydroneopterin. Reaction R04621.
* Alternative to steps 5-6: 7,8-Dihydroneopterin 3'-triphosphate => 7,8-Dihydroneopterin. 7,8-Dihydroneopterin 3'-triphosphate + 3 H2O <=> 7,8-Dihydroneopterin + 3 Orthophosphate (R04620, EC 3.1.3.1). Catalysed by alkaline phosphatase: DVK44_30160; alkaline phosphatase D: DVK44_01095, DVK44_02220, DVK44_23970.
7) 7,8-Dihydroneopterin => 6-(Hydroxymethyl)-7,8-dihydropterin. 7,8-Dihydroneopterin <=> Glycolaldehyde + 6-(Hydroxymethyl)-7,8-dihydropterin (R03504, EC 4.1.2.25). Catalysed by 7,8-dihydroneopterin aldolase/epimerase/oxygenase: folB (DVK44_13350).
8) 6-(Hydroxymethyl)-7,8-dihydropterin => 6-Hydroxymethyl-7,8-dihydropterin diphosphate. ATP + 6-(Hydroxymethyl)-7,8-dihydropterin <=> AMP + 6-Hydroxymethyl-7,8-dihydropterin diphosphate (R03503, EC 2.7.6.3). Catalysed by 2-amino-4-hydroxy-6-hydroxymethyldihydropteridine diphosphokinase: folK (DVK44_13355).
9) From the product of step 7: 6-(Hydroxymethyl)-7,8-dihydropterin => Dihydropteroate. 6-(Hydroxymethyl)-7,8-dihydropterin + 4-Aminobenzoate <=> Dihydropteroate + H2O (R03066, EC 2.5.1.15). Catalysed by dihydropteroate synthase: folP (DVK44_13340), folP (DVK44_23225).
10) From the product of step 8: 6-Hydroxymethyl-7,8-dihydropterin diphosphate => Dihydropteroate. 6-Hydroxymethyl-7,8-dihydropterin diphosphate + 4-Aminobenzoate <=> Diphosphate + Dihydropteroate (R03067, EC 2.5.1.15). Catalysed by dihydropteroate synthase: folP.
11) Dihydropteroate => Dihydrofolate. ATP + Dihydropteroate + L-Glutamate <=> ADP + Orthophosphate + Dihydrofolate (R02237, EC 6.3.2.12, 6.3.2.17). Catalysed by dihydrofolate synthase / folylpolyglutamate synthase: DVK44_09160.
12) Dihydrofolate <=> Tetrahydrofolate. Reaction R00936 or R00939.

PreQ1 biosynthesis, GTP => 7-Aminomethyl-7-deazaguanine (module M00988, partly present)
1) GTP => Formamidopyrimidine nucleoside triphosphate. Reaction R00428 (folE, DVK44_27730), as in step 1 of module M00126.
2) Formamidopyrimidine nucleoside triphosphate => 2,5-Diaminopyrimidine nucleoside triphosphate. Reaction R05046 (folE, DVK44_27730), as in step 2 of module M00126.
3) 2,5-Diaminopyrimidine nucleoside triphosphate => 2,5-Diamino-6-(5'-triphosphoryl-3',4'-trihydroxy-2'-oxopentyl)-amino-4-oxopyrimidine. Reaction R05048 (folE, DVK44_27730), as in step 3 of module M00126.
4) 2,5-Diamino-6-(5'-triphosphoryl-3',4'-trihydroxy-2'-oxopentyl)-amino-4-oxopyrimidine => 7,8-Dihydroneopterin 3'-triphosphate. Reaction R04639 (folE, DVK44_27730), as in step 4 of module M00126.
5) 7,8-Dihydroneopterin 3'-triphosphate => 6-Carboxy-5,6,7,8-tetrahydropterin. 7,8-Dihydroneopterin 3'-triphosphate + H2O <=> 6-Carboxy-5,6,7,8-tetrahydropterin + Acetaldehyde + Triphosphate (R09959, EC 4.1.2.50). Catalysed by 6-pyruvoyltetrahydropterin/6-carboxytetrahydropterin synthase: DVK44_27740.
6) 6-Carboxy-5,6,7,8-tetrahydropterin => 7-Carboxy-7-carbaguanine. 6-Carboxy-5,6,7,8-tetrahydropterin <=> 7-Carboxy-7-carbaguanine + Ammonia (R10002, EC 4.3.99.3). Catalysed by 7-carboxy-7-deazaguanine synthase: DVK44_27735.
7) 7-Carboxy-7-carbaguanine => 7-Cyano-7-carbaguanine. Reaction R09978.
8) 7-Cyano-7-carbaguanine => 7-Aminomethyl-7-carbaguanine. Reaction R07605.

Molybdenum cofactor biosynthesis, GTP => molybdenum cofactor (module M00880, partly present)
1) GTP => (8S)-3',8-Cyclo-7,8-dihydroguanosine 5'-triphosphate. GTP + S-Adenosyl-L-methionine + Reduced acceptor <=> (8S)-3',8-Cyclo-7,8-dihydroguanosine 5'-triphosphate + 5'-Deoxyadenosine + L-Methionine + Acceptor (R09394, EC 4.1.99.22). Catalysed by GTP 3',8-cyclase: DVK44_05145, DVK44_23700.
2) (8S)-3',8-Cyclo-7,8-dihydroguanosine 5'-triphosphate => Precursor Z. (8S)-3',8-Cyclo-7,8-dihydroguanosine 5'-triphosphate + H2O <=> Precursor Z + Diphosphate (R11372, EC 4.6.1.17). Catalysed by cyclic pyranopterin monophosphate synthase: moaC (DVK44_20250).
3) Precursor Z => Molybdopterin. Precursor Z + 2 Thiocarboxy-[sulfur-carrier protein] <=> Molybdopterin + 2 Sulfur-carrier protein (R09395, EC 2.8.1.12). Catalysed by molybdopterin synthase catalytic subunit: DVK44_23560.
4) Molybdopterin => Adenylated molybdopterin. Reaction R09726.
5) Adenylated molybdopterin => Molybdoenzyme molybdenum cofactor. Adenylated molybdopterin + Molybdate <=> Molybdoenzyme molybdenum cofactor + AMP + H2O (R09735, EC 2.10.1.1). Catalysed by molybdopterin molybdotransferase: DVK44_16030, DVK44_20245.

Further reactions
* GTP => 2,5-Diamino-6-(5-phospho-D-ribosylamino)pyrimidin-4(3H)-one. GTP + 4 H2O <=> Formate + 2,5-Diamino-6-(5-phospho-D-ribosylamino)pyrimidin-4(3H)-one + 2 Orthophosphate (R00425, EC 3.5.4.25). Catalysed by GTP cyclohydrolase II: ribA (DVK44_17565); 3,4-dihydroxy 2-butanone 4-phosphate synthase / GTP cyclohydrolase II: ribA (DVK44_17565), DVK44_03130.
* 7,8-Dihydroneopterin 3'-triphosphate => 6-Pyruvoyltetrahydropterin. 7,8-Dihydroneopterin 3'-triphosphate <=> 6-Pyruvoyltetrahydropterin + Triphosphate (R04286, EC 4.2.3.12). Catalysed by 6-pyruvoyltetrahydropterin/6-carboxytetrahydropterin synthase: DVK44_27740.
* 7,8-Dihydroneopterin => 7,8-Dihydroxanthopterin. 7,8-Dihydroneopterin + Oxygen <=> 7,8-Dihydroxanthopterin + Formate + Glycolaldehyde (R11037, EC 1.13.11.81). Catalysed by 7,8-dihydroneopterin aldolase/epimerase/oxygenase: folB.
* 7,8-Dihydroneopterin <=> 7,8-Dihydromonapterin (R11073, EC 5.1.99.8). Catalysed by 7,8-dihydroneopterin aldolase/epimerase/oxygenase: folB.
* Tetrahydrofolate <=> THF-L-glutamate. ATP + Tetrahydrofolate + L-Glutamate <=> ADP + Orthophosphate + THF-L-glutamate (R00942, EC 6.3.2.17). Catalysed by dihydrofolate synthase / folylpolyglutamate synthase: DVK44_09160.
* 4a-Hydroxytetrahydrobiopterin => Dihydrobiopterin. 4a-Hydroxytetrahydrobiopterin <=> Dihydrobiopterin + H2O (R04734, EC 4.2.1.96). Catalysed by 4a-hydroxytetrahydrobiopterin dehydratase: DVK44_29940.
* Chorismate => 4-Amino-4-deoxychorismate. Chorismate + L-Glutamine <=> 4-Amino-4-deoxychorismate + L-Glutamate (R01716, EC 2.6.1.85). Catalysed by para-aminobenzoate synthetase component II: DVK44_15875; para-aminobenzoate synthetase component I: DVK44_03535; para-aminobenzoate synthetase: pabB (DVK44_32535).
* THF-polyglutamate <=> THF-polyglutamate. ATP + THF-polyglutamate(n) + L-Glutamate <=> ADP + Orthophosphate + THF-polyglutamate(n+1) (R04241, EC 6.3.2.17). Catalysed by dihydrofolate synthase / folylpolyglutamate synthase: DVK44_09160.
